Gut microbiome atlas model msp_0599: Biotin metabolism
Organism: unclassified Prevotella (metagenomic species pangenome msp_0599)
3 reactions.
The model file names no subsystems; reactions are grouped by the subsystem or pathway that their identifiers have in BiGG, VMH, KEGG or MetaCyc, so a group may be only a fragment of its pathway.

reaction | equation | compartment | EC | gene rule | PMID
rxn00792: Biotin:CoA ligase (AMP-forming) | PPi + Biotinyl-5-AMP => ATP + H+ + BIOT | cytosol | 6.2.1.11, 6.3.4.9, 6.3.4.10, 6.3.4.11, 6.3.4.15 | - | -
rxn02297: 6-Carboxyhexanoyl-CoA:L-alanine C-carboxyhexanoyltransferase | L-Alanine + H+ + Pimeloyl-CoA => CoA + CO2 + 8-Amino-7-oxononanoate | cytosol | 2.3.1.47 | - | -
rxn06864: Biotinyl-5'-AMP:apo-[carboxylase] ligase (AMP-forming) | Biotinyl-5-AMP + Apo-[carboxylase] => AMP + Holo-[carboxylase] | cytosol | 6.3.4.9, 6.3.4.10, 6.3.4.11, 6.3.4.15 | - | -